A KEGG organism pathway
Organism: Schistocerca gregaria (desert locust) (Eukaryotes > Animals > Insects > other Insecta)
The steps and any description are KEGG's general ones. This genome's genes are matched to them by orthology.

Reaction sequence 1
(1) L-Glutamate => gamma-L-Glutamyl-L-cysteine. ATP + L-Glutamate + L-Cysteine <=> ADP + Orthophosphate + gamma-L-Glutamyl-L-cysteine (R00894, EC 6.3.2.2). Catalysed by glutamate---cysteine ligase catalytic subunit: 126328054, Gclc (126336841).
(2) gamma-L-Glutamyl-L-cysteine => Glutathione. ATP + gamma-L-Glutamyl-L-cysteine + Glycine <=> ADP + Orthophosphate + Glutathione (R00497, EC 6.3.2.3). Catalysed by glutathione synthase: 126278017.

Further reactions
* gamma-L-Glutamyl-L-cysteine => L-Cysteine + 5-Oxoproline. gamma-L-Glutamyl-L-cysteine <=> 5-Oxoproline + L-Cysteine (R02743, EC 4.3.2.9). Catalysed by gamma-glutamylcyclotransferase: 126272654, 126272655.
* 5-Oxoproline => L-Glutamate. ATP + 5-Oxoproline + 2 H2O <=> ADP + Orthophosphate + L-Glutamate (R00251, EC 3.5.2.9). Catalysed by 5-oxoprolinase (ATP-hydrolysing): 126278089.
* Glutathione => Glutathione disulfide. Hydrogen peroxide + 2 Glutathione <=> Glutathione disulfide + 2 H2O (R00274, EC 1.11.1.9). Catalysed by glutathione peroxidase: 126346648.
* Glutathione => Cys-Gly + L-Glutamate. Glutathione + H2O <=> Cys-Gly + L-Glutamate (R00494, EC 3.4.19.13). Catalysed by gamma-glutamyltranspeptidase / glutathione hydrolase: 126355192; gamma-glutamyltranspeptidase / glutathione hydrolase / leukotriene-C4 hydrolase: 126283788, 126283989, 126283998.
* Cys-Gly => Glycine + L-Cysteine. Cys-Gly + H2O <=> L-Cysteine + Glycine (R00899, EC 3.4.11.1, 3.4.11.2). Catalysed by leucyl aminopeptidase: Dip-B (126353843); aminopeptidase N: 126284198, 126293406.
* Glutathione + L-Amino acid => (5-L-Glutamyl)-L-amino acid + Cys-Gly. Glutathione + L-Amino acid <=> Cys-Gly + (5-L-Glutamyl)-L-amino acid (R01262, EC 2.3.2.2). Catalysed by gamma-glutamyltranspeptidase / glutathione hydrolase: 126355192; gamma-glutamyltranspeptidase / glutathione hydrolase / leukotriene-C4 hydrolase: 126283788, 126283989, 126283998.
* (5-L-Glutamyl)-L-amino acid <=> 5-Oxoproline + L-Amino acid (R03749, EC 4.3.2.9). Catalysed by gamma-glutamylcyclotransferase: 126272654, 126272655.
* Glutathione => Glutathione disulfide. Insulin + 2 Glutathione <=> Reduced insulin + Glutathione disulfide (R02824, EC 1.8.4.2). Catalysed by protein-disulfide reductase (glutathione): 126272159.
* Glutathione => Glutathione disulfide. Lipid hydroperoxide + 2 Glutathione <=> Lipid + Glutathione disulfide + 2 H2O (R03167, EC 1.11.1.12). Catalysed by phospholipid-hydroperoxide glutathione peroxidase: 126272591, 126352401, 126352417.
* RX + Glutathione => R-S-Glutathione. RX + Glutathione <=> Halide + R-S-Glutathione (R03522, EC 2.5.1.18). Catalysed by glutathione S-transferase: 126269667, 126269683, 126272148, 126272173, 126272716, 126272721, 126276695, 126281378, 126281404, 126281405, 126281406, 126281407, 126281409, 126281410, 126281411, 126284377, 126305734, gfzf (126320466), 126331335, 126331476, 126335196, 126336722, 126336732, 126336734, 126336735, 126336736, 126336890; prostaglandin-H2 D-isomerase / glutathione transferase: 126282422, 126336691, 126336692, 126336693, 126336695, 126336696, 126336700, 126336730.
* R-S-Glutathione => R-S-Cysteinylglycine + L-Glutamate. R-S-Glutathione + H2O <=> R-S-Cysteinylglycine + L-Glutamate (R03916, EC 2.3.2.2). Catalysed by gamma-glutamyltranspeptidase / glutathione hydrolase: 126355192; gamma-glutamyltranspeptidase / glutathione hydrolase / leukotriene-C4 hydrolase: 126283788, 126283989, 126283998.
* R-S-Cysteinylglycine => S-Substituted L-cysteine + Glycine. R-S-Cysteinylglycine + H2O <=> S-Substituted L-cysteine + Glycine (R04951, EC 3.4.11.1, 3.4.11.2). Catalysed by leucyl aminopeptidase: Dip-B; aminopeptidase N: 126284198, 126293406.
* Glutathione => Glutathione disulfide. Protein dithiol + Glutathione disulfide <=> Protein disulfide + 2 Glutathione (R03915, EC 1.8.4.2). Catalysed by protein-disulfide reductase (glutathione): 126272159.
* Glutathione <=> Cys-Gly + 5-Oxoproline (R11861, EC 4.3.2.7). Catalysed by glutathione-specific gamma-glutamylcyclotransferase: 126298458, 126298911.
* Glutathione => Glutathione disulfide. 2 Glutathione + ROOH <=> Glutathione disulfide + H2O + ROH (R12578, EC 1.11.1.27). Catalysed by peroxiredoxin 6: Prx6a (126272594).
* Spermidine => Spermine. S-Adenosylmethioninamine + Spermidine <=> 5'-Methylthioadenosine + Spermine (R02869, EC 2.5.1.22). Catalysed by spermine synthase: 126284548, 126284808.
* Tryparedoxin => Tryparedoxin disulfide. 2'-Deoxyribonucleoside diphosphate + Tryparedoxin disulfide + H2O <=> Ribonucleoside diphosphate + Tryparedoxin (R08363, EC 1.17.4.1). Catalysed by ribonucleoside-diphosphate reductase subunit M1: RnrL (126277880), 126316736; ribonucleoside-diphosphate reductase subunit M2: 126304978.
* Trypanothione => Trypanothione disulfide. 2'-Deoxyribonucleoside diphosphate + Trypanothione disulfide + H2O <=> Ribonucleoside diphosphate + Trypanothione (R08364, EC 1.17.4.1). Catalysed by ribonucleoside-diphosphate reductase subunit M1: RnrL, 126316736; ribonucleoside-diphosphate reductase subunit M2: 126304978.
* NADP+ => NADPH. Isocitrate + NADP+ <=> 2-Oxoglutarate + CO2 + NADPH + H+ (R00267, EC 1.1.1.42). Catalysed by isocitrate dehydrogenase: 126320762, 126335242, Idh (126335505).
* NADP+ => NADPH. 6-Phospho-D-gluconate + NADP+ <=> D-Ribulose 5-phosphate + CO2 + NADPH + H+ (R01528, EC 1.1.1.44). Catalysed by 6-phosphogluconate dehydrogenase: Pgd (126295000), 126316920.
* NADP+ => NADPH. beta-D-Glucose 6-phosphate + NADP+ <=> D-Glucono-1,5-lactone 6-phosphate + NADPH + H+ (R02736, EC 1.1.1.363, 1.1.1.49). Catalysed by glucose-6-phosphate 1-dehydrogenase: Zw (126297494), 126316738.
* L-Ornithine => Putrescine. L-Ornithine <=> Putrescine + CO2 (R00670, EC 4.1.1.17). Catalysed by ornithine decarboxylase: 126278485, 126278695, 126278696, 126278697, 126278698, 126278699.
* Putrescine => Spermidine. S-Adenosylmethioninamine + Putrescine <=> 5'-Methylthioadenosine + Spermidine (R01920, EC 2.5.1.16). Catalysed by spermidine synthase: SpdS (126299319), 126326558.
* Cadaverine => Aminopropylcadaverine. S-Adenosylmethioninamine + Cadaverine <=> 5'-Methylthioadenosine + Aminopropylcadaverine (R08359, EC 2.5.1.16). Catalysed by spermidine synthase: SpdS, 126326558.

This pathway is Glutathione metabolism - Schistocerca gregaria (desert locust).
KEGG pathway sgre00480
Class: Metabolism > Metabolism of other amino acids
